(R)-pantothenate biosynthesis in Tranquillimonas alkanivorans

Class: Cofactor biosynthesis. Proteins placed by automatic annotation (unreviewed entries).

Sub-pathway: (R)-pantoate from 3-methyl-2-oxobutanoate
Step 1 of 2: 3-methyl-2-oxobutanoate hydroxymethyltransferase (EC 2.1.2.11). Genes: panB (SAMN04488047_11637, A0A1I5TZG8)
  (6R)-5,10-methylene-5,6,7,8-tetrahydrofolate + 3-methyl-2-oxobutanoate + H2O = 2-dehydropantoate + (6S)-5,6,7,8-tetrahydrofolate [RHEA:11824]
Step 2 of 2: 2-dehydropantoate 2-reductase (EC 1.1.1.169). Genes: SAMN04488047_12414 (A0A1I5UUB6)
  (R)-pantoate + NADP(+) = 2-dehydropantoate + NADPH + H(+) [RHEA:16233]

Sub-pathway: (R)-pantothenate from (R)-pantoate and beta-alanine
Step 1 of 1: pantoate--beta-alanine ligase (AMP-forming) (EC 6.3.2.1). Genes: panC (SAMN04488047_11636, A0A1I5TZK2)
  (R)-pantoate + beta-alanine + ATP = (R)-pantothenate + AMP + diphosphate + H(+) [RHEA:10912]
